Redox homeostasis > ascorbate-based redox regulation > ascorbate metabolism > L-gulose and D-gluconorate biosynthesis pathways
Hordeum vulgare, MapMan bin assignment (PLAZA 5.0)

Identifier: 10.5.6.2
Parent bin: Redox homeostasis > ascorbate-based redox regulation > ascorbate metabolism
Child terms with annotated genes: Redox homeostasis > ascorbate-based redox regulation > ascorbate metabolism > L-gulose and D-gluconorate biosynthesis pathways > L-gulono-1,4-lactone oxidase (GULLO) (11)

Redox homeostasis > ascorbate-based redox regulation > ascorbate metabolism > L-gulose and D-gluconorate biosynthesis pathways > L-gulono-1,4-lactone oxidase (GULLO) (11):
- Horvu_MOREX_1H01G133800
- Horvu_MOREX_1H01G388400
- Horvu_MOREX_2H01G035800
- Horvu_MOREX_3H01G625800
- Horvu_MOREX_3H01G669000
- Horvu_MOREX_4H01G542600
- Horvu_MOREX_5H01G493300
- Horvu_MOREX_6H01G092600
- Horvu_MOREX_6H01G195700
- Horvu_MOREX_7H01G284100
- Horvu_MOREX_7H01G432600
